Clusters of the STRING functional association network
Organism: Dentipellis fragilis

Nuclear pore, and Protein export from nucleus: EVG20_g11273 (Uncharacterized protein); EVG20_g11039 (Uncharacterized protein); EVG20_g10186 (Peptidyl-prolyl cis-trans isomerase); EVG20_g9786 (Uncharacterized protein); EVG20_g9364 (Uncharacterized protein); EVG20_g9257 (WD_REPEATS_REGION domain-containing protein); EVG20_g8766 (GTP-binding nuclear protein); EVG20_g8413 (Uncharacterized protein); EVG20_g8680 (Uncharacterized protein); EVG20_g8370 (Uncharacterized protein); EVG20_g8240 (Uncharacterized protein); EVG20_g8318 (TPR_MLP1_2 domain-containing protein); EVG20_g7759 (Uncharacterized protein); EVG20_g6562 (Nup188_C domain-containing protein); EVG20_g7121 (Nsp1_C domain-containing protein); EVG20_g6895 (Uncharacterized protein); EVG20_g6368 (Nup54 domain-containing protein); EVG20_g5686 (Nuclear pore complex protein Nup85); EVG20_g4703 (Nuclear pore complex protein); EVG20_g4710 (Uncharacterized protein); EVG20_g4157 (RanBD1 domain-containing protein); EVG20_g3962 (Uncharacterized protein); EVG20_g3586 (Uncharacterized protein); EVG20_g3717 (Uncharacterized protein); EVG20_g3368 (Importin N-terminal domain-containing protein); EVG20_g2860 (Uncharacterized protein); EVG20_g1966 (Uncharacterized protein); EVG20_g1582 (Peptidase S59 domain-containing protein); EVG20_g323 (Uncharacterized protein); EVG20_g902 (RanBD1 domain-containing protein); EVG20_g6 (Uncharacterized protein); EVG20_g564 (Uncharacterized protein); EVG20_g417 (Uncharacterized protein); EVG20_g7 (HIG1 domain-containing protein)
Nuclear pore: EVG20_g11273 (Uncharacterized protein); EVG20_g11039 (Uncharacterized protein); EVG20_g9364 (Uncharacterized protein); EVG20_g9257 (WD_REPEATS_REGION domain-containing protein); EVG20_g8413 (Uncharacterized protein); EVG20_g8680 (Uncharacterized protein); EVG20_g8370 (Uncharacterized protein); EVG20_g8240 (Uncharacterized protein); EVG20_g8318 (TPR_MLP1_2 domain-containing protein); EVG20_g7759 (Uncharacterized protein); EVG20_g6562 (Nup188_C domain-containing protein); EVG20_g7121 (Nsp1_C domain-containing protein); EVG20_g6895 (Uncharacterized protein); EVG20_g6368 (Nup54 domain-containing protein); EVG20_g5686 (Nuclear pore complex protein Nup85); EVG20_g4703 (Nuclear pore complex protein); EVG20_g4710 (Uncharacterized protein); EVG20_g4157 (RanBD1 domain-containing protein); EVG20_g3962 (Uncharacterized protein); EVG20_g3586 (Uncharacterized protein); EVG20_g3717 (Uncharacterized protein); EVG20_g3368 (Importin N-terminal domain-containing protein); EVG20_g2860 (Uncharacterized protein); EVG20_g1966 (Uncharacterized protein); EVG20_g1582 (Peptidase S59 domain-containing protein); EVG20_g323 (Uncharacterized protein); EVG20_g6 (Uncharacterized protein); EVG20_g564 (Uncharacterized protein)
Structural constituent of nuclear pore, and Sec13/Seh1 family: EVG20_g11039 (Uncharacterized protein); EVG20_g9364 (Uncharacterized protein); EVG20_g9257 (WD_REPEATS_REGION domain-containing protein); EVG20_g8413 (Uncharacterized protein); EVG20_g8680 (Uncharacterized protein); EVG20_g8240 (Uncharacterized protein); EVG20_g8318 (TPR_MLP1_2 domain-containing protein); EVG20_g7759 (Uncharacterized protein); EVG20_g6562 (Nup188_C domain-containing protein); EVG20_g7121 (Nsp1_C domain-containing protein); EVG20_g6895 (Uncharacterized protein); EVG20_g6368 (Nup54 domain-containing protein); EVG20_g5686 (Nuclear pore complex protein Nup85); EVG20_g4703 (Nuclear pore complex protein); EVG20_g4710 (Uncharacterized protein); EVG20_g3962 (Uncharacterized protein); EVG20_g3586 (Uncharacterized protein); EVG20_g2860 (Uncharacterized protein); EVG20_g1966 (Uncharacterized protein); EVG20_g1582 (Peptidase S59 domain-containing protein); EVG20_g323 (Uncharacterized protein); EVG20_g6 (Uncharacterized protein); EVG20_g564 (Uncharacterized protein)
Structural constituent of nuclear pore, and Sec13/Seh1 family: EVG20_g9364 (Uncharacterized protein); EVG20_g9257 (WD_REPEATS_REGION domain-containing protein); EVG20_g8413 (Uncharacterized protein); EVG20_g8680 (Uncharacterized protein); EVG20_g8240 (Uncharacterized protein); EVG20_g6562 (Nup188_C domain-containing protein); EVG20_g7121 (Nsp1_C domain-containing protein); EVG20_g6895 (Uncharacterized protein); EVG20_g6368 (Nup54 domain-containing protein); EVG20_g5686 (Nuclear pore complex protein Nup85); EVG20_g4703 (Nuclear pore complex protein); EVG20_g4710 (Uncharacterized protein); EVG20_g3962 (Uncharacterized protein); EVG20_g3586 (Uncharacterized protein); EVG20_g2860 (Uncharacterized protein); EVG20_g1966 (Uncharacterized protein); EVG20_g323 (Uncharacterized protein); EVG20_g564 (Uncharacterized protein)
Structural constituent of nuclear pore: EVG20_g9364 (Uncharacterized protein); EVG20_g8680 (Uncharacterized protein); EVG20_g8240 (Uncharacterized protein); EVG20_g6562 (Nup188_C domain-containing protein); EVG20_g7121 (Nsp1_C domain-containing protein); EVG20_g6895 (Uncharacterized protein); EVG20_g6368 (Nup54 domain-containing protein); EVG20_g5686 (Nuclear pore complex protein Nup85); EVG20_g4710 (Uncharacterized protein); EVG20_g3962 (Uncharacterized protein); EVG20_g3586 (Uncharacterized protein)
Nuclear pore inner ring, and Nucleoporin interacting component Nup93/Nic96: EVG20_g6562 (Nup188_C domain-containing protein); EVG20_g7121 (Nsp1_C domain-containing protein); EVG20_g6895 (Uncharacterized protein); EVG20_g6368 (Nup54 domain-containing protein); EVG20_g3962 (Uncharacterized protein); EVG20_g3586 (Uncharacterized protein)
Structural constituent of nuclear pore: EVG20_g9364 (Uncharacterized protein); EVG20_g8680 (Uncharacterized protein); EVG20_g8240 (Uncharacterized protein); EVG20_g5686 (Nuclear pore complex protein Nup85); EVG20_g4710 (Uncharacterized protein)
Nuclear pore outer ring: EVG20_g9257 (WD_REPEATS_REGION domain-containing protein); EVG20_g8413 (Uncharacterized protein); EVG20_g4703 (Nuclear pore complex protein); EVG20_g2860 (Uncharacterized protein); EVG20_g323 (Uncharacterized protein)
Mixed, incl. Regulator of chromosome condensation (RCC1) repeat, and Ran-binding domain: EVG20_g10186 (Peptidyl-prolyl cis-trans isomerase); EVG20_g9786 (Uncharacterized protein); EVG20_g8766 (GTP-binding nuclear protein); EVG20_g902 (RanBD1 domain-containing protein); EVG20_g417 (Uncharacterized protein)
Mixed, incl. Phosphatidylserine binding, and RGS, subdomain 2: EVG20_g9231 (Uncharacterized protein); EVG20_g9291 (Uncharacterized protein); EVG20_g4689 (Uncharacterized protein); EVG20_g4181 (Uncharacterized protein); EVG20_g3799 (Uncharacterized protein)
Cul4-RING E3 ubiquitin ligase complex, and COP9 signalosome: EVG20_g11160 (Uncharacterized protein); EVG20_g11447 (Uncharacterized protein); EVG20_g11538 (Uncharacterized protein); EVG20_g7489 (WD_REPEATS_REGION domain-containing protein); EVG20_g7400 (JAB_MPN domain-containing protein); EVG20_g7388 (Uncharacterized protein); EVG20_g6986 (PCI domain-containing protein); EVG20_g6852 (Uncharacterized protein); EVG20_g6008 (CULLIN_2 domain-containing protein); EVG20_g3998 (Uncharacterized protein); EVG20_g3658 (MPN domain-containing protein); EVG20_g3157 (WD_REPEATS_REGION domain-containing protein); EVG20_g2843 (WD_REPEATS_REGION domain-containing protein); EVG20_g2841 (PCI domain-containing protein); EVG20_g2619 (CPSF_A domain-containing protein); EVG20_g2103 (WD_REPEATS_REGION domain-containing protein); EVG20_g1135 (CSN8_PSD8_EIF3K domain-containing protein); EVG20_g2042 (Uncharacterized protein); EVG20_g1619 (PCI domain-containing protein); EVG20_g1172 (PCI domain-containing protein); EVG20_g326 (DNA damage-binding protein CMR1)
COP9 signalosome, and Cul4-RING E3 ubiquitin ligase complex: EVG20_g11160 (Uncharacterized protein); EVG20_g11447 (Uncharacterized protein); EVG20_g7400 (JAB_MPN domain-containing protein); EVG20_g6986 (PCI domain-containing protein); EVG20_g6008 (CULLIN_2 domain-containing protein); EVG20_g3658 (MPN domain-containing protein); EVG20_g3157 (WD_REPEATS_REGION domain-containing protein); EVG20_g2841 (PCI domain-containing protein); EVG20_g2619 (CPSF_A domain-containing protein); EVG20_g1135 (CSN8_PSD8_EIF3K domain-containing protein); EVG20_g1619 (PCI domain-containing protein); EVG20_g1172 (PCI domain-containing protein); EVG20_g326 (DNA damage-binding protein CMR1)
COP9 signalosome: EVG20_g11447 (Uncharacterized protein); EVG20_g7400 (JAB_MPN domain-containing protein); EVG20_g3658 (MPN domain-containing protein); EVG20_g2841 (PCI domain-containing protein); EVG20_g1172 (PCI domain-containing protein)
Mixed, incl. RNase H, and BTB/POZ domain: EVG20_g10896 (Uncharacterized protein); EVG20_g9562 (BTB domain-containing protein); EVG20_g6028 (Uncharacterized protein); EVG20_g5789 (Uncharacterized protein); EVG20_g5733 (Uncharacterized protein)
Negative cofactor 2 complex, and Regulation of embryonic development: EVG20_g11309 (Uncharacterized protein); EVG20_g7609 (HTH myb-type domain-containing protein); EVG20_g6382 (CBFD_NFYB_HMF domain-containing protein); EVG20_g3602 (Uncharacterized protein); EVG20_g507 (CBFD_NFYB_HMF domain-containing protein); EVG20_g559 (N-acetyltransferase domain-containing protein)
Mixed, incl. Domain of unknown function DUF4470, and Cysteine-type endopeptidase activity: EVG20_g9820 (Uncharacterized protein); EVG20_g8639 (MYND-type domain-containing protein); EVG20_g5216 (DUF4470 domain-containing protein); EVG20_g5214 (Uncharacterized protein); EVG20_g5215 (Uncharacterized protein); EVG20_g2432 (DUF4470 domain-containing protein)
Mixed, incl. Domain of unknown function DUF6534, and ANK repeat: EVG20_g11228 (Uncharacterized protein); EVG20_g7263 (Uncharacterized protein); EVG20_g6551 (Uncharacterized protein); EVG20_g6312 (ANK_REP_REGION domain-containing protein); EVG20_g4396 (Uncharacterized protein)
Mixed, incl. Translesion synthesis by POLI, and Glycosyl hydrolase family 71: EVG20_g11553 (Clr2_transil domain-containing protein); EVG20_g11392 (Integrase_H2C2 domain-containing protein); EVG20_g11359 (Uncharacterized protein); EVG20_g11425 (Uncharacterized protein); EVG20_g11391 (Reverse transcriptase domain-containing protein); EVG20_g10817 (Uncharacterized protein); EVG20_g11208 (Uncharacterized protein); EVG20_g11277 (Uncharacterized protein); EVG20_g10729 (Reverse transcriptase domain-containing protein); EVG20_g10689 (Reverse transcriptase domain-containing protein); EVG20_g10591 (Uncharacterized protein); EVG20_g10590 (Retrotrans_gag domain-containing protein); EVG20_g10603 (Uncharacterized protein); EVG20_g10768 (Uncharacterized protein); EVG20_g10363 (Uncharacterized protein); EVG20_g10364 (Reverse transcriptase domain-containing protein); EVG20_g10089 (Uncharacterized protein); EVG20_g10113 (Uncharacterized protein); EVG20_g10359 (Uncharacterized protein); EVG20_g10085 (Reverse transcriptase domain-containing protein); EVG20_g9750 (Fungal_trans domain-containing protein); EVG20_g9652 (Uncharacterized protein); EVG20_g10153 (Reverse transcriptase domain-containing protein); EVG20_g9976 (Uncharacterized protein); EVG20_g9185 (Uncharacterized protein); EVG20_g9269 (Uncharacterized protein); EVG20_g9278 (Uncharacterized protein); EVG20_g8912 (Uncharacterized protein); EVG20_g8913 (ARID domain-containing protein); EVG20_g8191 (Uncharacterized protein); EVG20_g8118 (Uncharacterized protein); EVG20_g7734 (Uncharacterized protein); EVG20_g8011 (Uncharacterized protein); EVG20_g7603 (CENP-C_C domain-containing protein); EVG20_g6843 (SH3 domain-containing protein); EVG20_g7132 (Uncharacterized protein); EVG20_g7110 (Reverse transcriptase domain-containing protein); EVG20_g6902 (Uncharacterized protein); EVG20_g6644 (Chromo domain-containing protein); EVG20_g6704 (Integrase_H2C2 domain-containing protein); EVG20_g6011 (Uncharacterized protein); EVG20_g5873 (Uncharacterized protein); EVG20_g5604 (Uncharacterized protein); EVG20_g4951 (Uncharacterized protein); EVG20_g4737 (Uncharacterized protein); EVG20_g4890 (WSC domain-containing protein); EVG20_g4369 (Uncharacterized protein); EVG20_g3520 (Uncharacterized protein); EVG20_g3328 (Nudix hydrolase domain-containing protein); EVG20_g3393 (RNase H domain-containing protein); EVG20_g3525 (IucA_IucC domain-containing protein); EVG20_g2959 (Uncharacterized protein); EVG20_g2713 (Uncharacterized protein); EVG20_g2730 (Uncharacterized protein); EVG20_g2551 (Uncharacterized protein); EVG20_g2958 (CCHC-type domain-containing protein); EVG20_g1083 (Uncharacterized protein); EVG20_g854 (Uncharacterized protein)
Mixed, incl. Reverse transcriptase/Diguanylate cyclase domain, and Translesion synthesis by POLI: EVG20_g11392 (Integrase_H2C2 domain-containing protein); EVG20_g11359 (Uncharacterized protein); EVG20_g11425 (Uncharacterized protein); EVG20_g11391 (Reverse transcriptase domain-containing protein); EVG20_g10817 (Uncharacterized protein); EVG20_g11208 (Uncharacterized protein); EVG20_g11277 (Uncharacterized protein); EVG20_g10729 (Reverse transcriptase domain-containing protein); EVG20_g10689 (Reverse transcriptase domain-containing protein); EVG20_g10591 (Uncharacterized protein); EVG20_g10590 (Retrotrans_gag domain-containing protein); EVG20_g10768 (Uncharacterized protein); EVG20_g10363 (Uncharacterized protein); EVG20_g10364 (Reverse transcriptase domain-containing protein); EVG20_g10089 (Uncharacterized protein); EVG20_g10113 (Uncharacterized protein); EVG20_g10359 (Uncharacterized protein); EVG20_g10085 (Reverse transcriptase domain-containing protein); EVG20_g9750 (Fungal_trans domain-containing protein); EVG20_g9652 (Uncharacterized protein); EVG20_g10153 (Reverse transcriptase domain-containing protein); EVG20_g9976 (Uncharacterized protein); EVG20_g9185 (Uncharacterized protein); EVG20_g9269 (Uncharacterized protein); EVG20_g9278 (Uncharacterized protein); EVG20_g8912 (Uncharacterized protein); EVG20_g8913 (ARID domain-containing protein); EVG20_g8118 (Uncharacterized protein); EVG20_g7734 (Uncharacterized protein); EVG20_g7603 (CENP-C_C domain-containing protein); EVG20_g6843 (SH3 domain-containing protein); EVG20_g7132 (Uncharacterized protein); EVG20_g7110 (Reverse transcriptase domain-containing protein); EVG20_g6902 (Uncharacterized protein); EVG20_g6644 (Chromo domain-containing protein); EVG20_g6704 (Integrase_H2C2 domain-containing protein); EVG20_g6011 (Uncharacterized protein); EVG20_g5873 (Uncharacterized protein); EVG20_g5604 (Uncharacterized protein); EVG20_g4951 (Uncharacterized protein); EVG20_g4737 (Uncharacterized protein); EVG20_g4890 (WSC domain-containing protein); EVG20_g4369 (Uncharacterized protein); EVG20_g3520 (Uncharacterized protein); EVG20_g3328 (Nudix hydrolase domain-containing protein); EVG20_g3393 (RNase H domain-containing protein); EVG20_g3525 (IucA_IucC domain-containing protein); EVG20_g2959 (Uncharacterized protein); EVG20_g2730 (Uncharacterized protein); EVG20_g2551 (Uncharacterized protein); EVG20_g2958 (CCHC-type domain-containing protein); EVG20_g1083 (Uncharacterized protein); EVG20_g854 (Uncharacterized protein)
Mixed, incl. Reverse transcriptase/Diguanylate cyclase domain, and Translesion synthesis by POLI: EVG20_g11392 (Integrase_H2C2 domain-containing protein); EVG20_g11359 (Uncharacterized protein); EVG20_g11425 (Uncharacterized protein); EVG20_g11391 (Reverse transcriptase domain-containing protein); EVG20_g10817 (Uncharacterized protein); EVG20_g11208 (Uncharacterized protein); EVG20_g11277 (Uncharacterized protein); EVG20_g10729 (Reverse transcriptase domain-containing protein); EVG20_g10689 (Reverse transcriptase domain-containing protein); EVG20_g10591 (Uncharacterized protein); EVG20_g10590 (Retrotrans_gag domain-containing protein); EVG20_g10768 (Uncharacterized protein); EVG20_g10363 (Uncharacterized protein); EVG20_g10364 (Reverse transcriptase domain-containing protein); EVG20_g10089 (Uncharacterized protein); EVG20_g10113 (Uncharacterized protein); EVG20_g10359 (Uncharacterized protein); EVG20_g10085 (Reverse transcriptase domain-containing protein); EVG20_g10153 (Reverse transcriptase domain-containing protein); EVG20_g9185 (Uncharacterized protein); EVG20_g9269 (Uncharacterized protein); EVG20_g9278 (Uncharacterized protein); EVG20_g8118 (Uncharacterized protein); EVG20_g7603 (CENP-C_C domain-containing protein); EVG20_g6843 (SH3 domain-containing protein); EVG20_g7132 (Uncharacterized protein); EVG20_g7110 (Reverse transcriptase domain-containing protein); EVG20_g6902 (Uncharacterized protein); EVG20_g6644 (Chromo domain-containing protein); EVG20_g6704 (Integrase_H2C2 domain-containing protein); EVG20_g6011 (Uncharacterized protein); EVG20_g5873 (Uncharacterized protein); EVG20_g5604 (Uncharacterized protein); EVG20_g4951 (Uncharacterized protein); EVG20_g4737 (Uncharacterized protein); EVG20_g4890 (WSC domain-containing protein); EVG20_g4369 (Uncharacterized protein); EVG20_g3520 (Uncharacterized protein); EVG20_g3328 (Nudix hydrolase domain-containing protein); EVG20_g3393 (RNase H domain-containing protein); EVG20_g3525 (IucA_IucC domain-containing protein); EVG20_g2959 (Uncharacterized protein); EVG20_g2730 (Uncharacterized protein); EVG20_g2551 (Uncharacterized protein); EVG20_g2958 (CCHC-type domain-containing protein); EVG20_g1083 (Uncharacterized protein); EVG20_g854 (Uncharacterized protein)
Mixed, incl. Reverse transcriptase/Diguanylate cyclase domain, and Translesion synthesis by POLI: EVG20_g11392 (Integrase_H2C2 domain-containing protein); EVG20_g11359 (Uncharacterized protein); EVG20_g11425 (Uncharacterized protein); EVG20_g11391 (Reverse transcriptase domain-containing protein); EVG20_g10817 (Uncharacterized protein); EVG20_g11208 (Uncharacterized protein); EVG20_g11277 (Uncharacterized protein); EVG20_g10729 (Reverse transcriptase domain-containing protein); EVG20_g10689 (Reverse transcriptase domain-containing protein); EVG20_g10591 (Uncharacterized protein); EVG20_g10590 (Retrotrans_gag domain-containing protein); EVG20_g10089 (Uncharacterized protein); EVG20_g10113 (Uncharacterized protein); EVG20_g10359 (Uncharacterized protein); EVG20_g10085 (Reverse transcriptase domain-containing protein); EVG20_g10153 (Reverse transcriptase domain-containing protein); EVG20_g9269 (Uncharacterized protein); EVG20_g9278 (Uncharacterized protein); EVG20_g8118 (Uncharacterized protein); EVG20_g7603 (CENP-C_C domain-containing protein); EVG20_g6843 (SH3 domain-containing protein); EVG20_g7132 (Uncharacterized protein); EVG20_g7110 (Reverse transcriptase domain-containing protein); EVG20_g6902 (Uncharacterized protein); EVG20_g6644 (Chromo domain-containing protein); EVG20_g6011 (Uncharacterized protein); EVG20_g5873 (Uncharacterized protein); EVG20_g5604 (Uncharacterized protein); EVG20_g4951 (Uncharacterized protein); EVG20_g4737 (Uncharacterized protein); EVG20_g4890 (WSC domain-containing protein); EVG20_g4369 (Uncharacterized protein); EVG20_g3520 (Uncharacterized protein); EVG20_g3328 (Nudix hydrolase domain-containing protein); EVG20_g3393 (RNase H domain-containing protein); EVG20_g3525 (IucA_IucC domain-containing protein); EVG20_g2959 (Uncharacterized protein); EVG20_g2730 (Uncharacterized protein); EVG20_g2551 (Uncharacterized protein); EVG20_g2958 (CCHC-type domain-containing protein); EVG20_g1083 (Uncharacterized protein); EVG20_g854 (Uncharacterized protein)
Mixed, incl. Reverse transcriptase/Diguanylate cyclase domain, and Glyoxal oxidase N-terminus: EVG20_g11392 (Integrase_H2C2 domain-containing protein); EVG20_g11359 (Uncharacterized protein); EVG20_g11425 (Uncharacterized protein); EVG20_g11391 (Reverse transcriptase domain-containing protein); EVG20_g10817 (Uncharacterized protein); EVG20_g11208 (Uncharacterized protein); EVG20_g11277 (Uncharacterized protein); EVG20_g10729 (Reverse transcriptase domain-containing protein); EVG20_g10689 (Reverse transcriptase domain-containing protein); EVG20_g10591 (Uncharacterized protein); EVG20_g10590 (Retrotrans_gag domain-containing protein); EVG20_g10089 (Uncharacterized protein); EVG20_g10113 (Uncharacterized protein); EVG20_g10359 (Uncharacterized protein); EVG20_g10085 (Reverse transcriptase domain-containing protein); EVG20_g10153 (Reverse transcriptase domain-containing protein); EVG20_g9269 (Uncharacterized protein); EVG20_g8118 (Uncharacterized protein); EVG20_g7603 (CENP-C_C domain-containing protein); EVG20_g6843 (SH3 domain-containing protein); EVG20_g7110 (Reverse transcriptase domain-containing protein); EVG20_g6902 (Uncharacterized protein); EVG20_g6644 (Chromo domain-containing protein); EVG20_g6011 (Uncharacterized protein); EVG20_g5873 (Uncharacterized protein); EVG20_g5604 (Uncharacterized protein); EVG20_g4951 (Uncharacterized protein); EVG20_g4737 (Uncharacterized protein); EVG20_g4890 (WSC domain-containing protein); EVG20_g4369 (Uncharacterized protein); EVG20_g3520 (Uncharacterized protein); EVG20_g3328 (Nudix hydrolase domain-containing protein); EVG20_g3393 (RNase H domain-containing protein); EVG20_g3525 (IucA_IucC domain-containing protein); EVG20_g2959 (Uncharacterized protein); EVG20_g2730 (Uncharacterized protein); EVG20_g2958 (CCHC-type domain-containing protein)
Mixed, incl. Integrase zinc-binding domain, and Glyoxal oxidase N-terminus: EVG20_g11359 (Uncharacterized protein); EVG20_g10817 (Uncharacterized protein); EVG20_g11208 (Uncharacterized protein); EVG20_g11277 (Uncharacterized protein); EVG20_g10591 (Uncharacterized protein); EVG20_g10590 (Retrotrans_gag domain-containing protein); EVG20_g10113 (Uncharacterized protein); EVG20_g10359 (Uncharacterized protein); EVG20_g8118 (Uncharacterized protein); EVG20_g7603 (CENP-C_C domain-containing protein); EVG20_g6843 (SH3 domain-containing protein); EVG20_g6902 (Uncharacterized protein); EVG20_g6011 (Uncharacterized protein); EVG20_g5604 (Uncharacterized protein); EVG20_g4951 (Uncharacterized protein); EVG20_g4737 (Uncharacterized protein); EVG20_g4890 (WSC domain-containing protein); EVG20_g3520 (Uncharacterized protein); EVG20_g3393 (RNase H domain-containing protein); EVG20_g3525 (IucA_IucC domain-containing protein); EVG20_g2959 (Uncharacterized protein); EVG20_g2730 (Uncharacterized protein); EVG20_g2958 (CCHC-type domain-containing protein)
Mixed, incl. Glyoxal oxidase N-terminus, and WSC domain: EVG20_g11359 (Uncharacterized protein); EVG20_g10817 (Uncharacterized protein); EVG20_g11277 (Uncharacterized protein); EVG20_g10590 (Retrotrans_gag domain-containing protein); EVG20_g10113 (Uncharacterized protein); EVG20_g10359 (Uncharacterized protein); EVG20_g8118 (Uncharacterized protein); EVG20_g7603 (CENP-C_C domain-containing protein); EVG20_g6843 (SH3 domain-containing protein); EVG20_g6902 (Uncharacterized protein); EVG20_g6011 (Uncharacterized protein); EVG20_g5604 (Uncharacterized protein); EVG20_g4737 (Uncharacterized protein); EVG20_g3393 (RNase H domain-containing protein); EVG20_g3525 (IucA_IucC domain-containing protein); EVG20_g2730 (Uncharacterized protein); EVG20_g2958 (CCHC-type domain-containing protein)
Mixed, incl. Glyoxal oxidase N-terminus, and WSC domain: EVG20_g11359 (Uncharacterized protein); EVG20_g11277 (Uncharacterized protein); EVG20_g10113 (Uncharacterized protein); EVG20_g10359 (Uncharacterized protein); EVG20_g7603 (CENP-C_C domain-containing protein); EVG20_g6011 (Uncharacterized protein); EVG20_g5604 (Uncharacterized protein); EVG20_g4737 (Uncharacterized protein); EVG20_g3393 (RNase H domain-containing protein); EVG20_g2730 (Uncharacterized protein); EVG20_g2958 (CCHC-type domain-containing protein)
Mixed, incl. Kinetochore assembly, and RNA-directed DNA polymerase activity: EVG20_g10359 (Uncharacterized protein); EVG20_g7603 (CENP-C_C domain-containing protein); EVG20_g4737 (Uncharacterized protein); EVG20_g3393 (RNase H domain-containing protein); EVG20_g2730 (Uncharacterized protein)
Integrase zinc-binding domain, and WSC domain: EVG20_g11208 (Uncharacterized protein); EVG20_g10591 (Uncharacterized protein); EVG20_g4951 (Uncharacterized protein); EVG20_g4890 (WSC domain-containing protein); EVG20_g3520 (Uncharacterized protein); EVG20_g2959 (Uncharacterized protein)
Reverse transcriptase domain, and Chromo domain: EVG20_g11392 (Integrase_H2C2 domain-containing protein); EVG20_g11425 (Uncharacterized protein); EVG20_g11391 (Reverse transcriptase domain-containing protein); EVG20_g10729 (Reverse transcriptase domain-containing protein); EVG20_g10689 (Reverse transcriptase domain-containing protein); EVG20_g10089 (Uncharacterized protein); EVG20_g10085 (Reverse transcriptase domain-containing protein); EVG20_g10153 (Reverse transcriptase domain-containing protein); EVG20_g7110 (Reverse transcriptase domain-containing protein); EVG20_g6644 (Chromo domain-containing protein)
